Paraburkholderia_fungorum_MAG_05__testmultiplegenomes_RAST_fbamodel_SEED_model (TheMEMOLab/SalmonMicrobialGenomeAtlas_SMGA), a genome-scale metabolic model of Paraburkholderia fungorum: subsystems with one or two reactions
The model file names no subsystems; reactions are grouped by the subsystem or pathway that their identifiers have in BiGG, VMH, KEGG or MetaCyc, so a group may be only a fragment of its pathway.

- Glycerol-3-phosphate + Ubiquinone-8 -> Glycerone-phosphate + Ubiquinol-8 in the cytosol_0. sn glycerol 3 phosphate ubiquinone 8 oxidoreductase (EC 1.1.5.3, 1.1.99.5), encoded by Paraburkholderia_fungorum_MAG_05__testmultiplegenomes.RAST.CDS.3216.
- Glycerol-3-phosphate + 2-Demethylmenaquinone 8 -> Glycerone-phosphate + 2-Demethylmenaquinol 8 in the cytosol_0. anaerobic glycerol 3 phosphate dehydrogenase (EC 1.1.5.3, 1.1.99.5), encoded by Paraburkholderia_fungorum_MAG_05__testmultiplegenomes.RAST.CDS.3216.
Subsystem: glycerol-3-phosphate to cytochrome bo oxidase electron transfer

- H2O + PPi -> 2 Phosphate + H+ in the cytosol_0. diphosphate phosphohydrolase (EC 3.6.1.1), encoded by Paraburkholderia_fungorum_MAG_05__testmultiplegenomes.RAST.CDS.1350 or Paraburkholderia_fungorum_MAG_05__testmultiplegenomes.RAST.CDS.837 or Paraburkholderia_fungorum_MAG_05__testmultiplegenomes.RAST.CDS.840.
Subsystem: (aminomethyl)phosphonate degradation

- Formate + H+ -> CO2 + H2 in the cytosol_0. Formate-hydrogen lyase, encoded by Paraburkholderia_fungorum_MAG_05__testmultiplegenomes.RAST.CDS.827.
Subsystem: mixed acid fermentation

- Glycerol [cytosol_0] <-> Glycerol [extracellular_0]. glycerol transport in/out via diffusion reversible, encoded by Paraburkholderia_fungorum_MAG_05__testmultiplegenomes.RAST.CDS.3213.
Subsystem: glycerol degradation I

- O2 + H2O2 -> 2 H+ + 2 O2- in the cytosol_0. Superoxide:superoxide oxidoreductase (EC 1.15.1.1), encoded by Paraburkholderia_fungorum_MAG_05__testmultiplegenomes.RAST.CDS.8558 or Paraburkholderia_fungorum_MAG_05__testmultiplegenomes.RAST.CDS.1291 or Paraburkholderia_fungorum_MAG_05__testmultiplegenomes.RAST.CDS.5056.
Subsystem: superoxide radicals degradation

- ADP [cytosol_0] + Phosphate [cytosol_0] + 4 H+ [extracellular_0] <-> H2O [cytosol_0] + ATP [cytosol_0] + 3 H+ [cytosol_0]. F1 ATPase (EC 3.6.3.14, 7.1.2.2), encoded by Paraburkholderia_fungorum_MAG_05__testmultiplegenomes.RAST.CDS.6961 or Paraburkholderia_fungorum_MAG_05__testmultiplegenomes.RAST.CDS.6960 or ((Paraburkholderia_fungorum_MAG_05__testmultiplegenomes.RAST.CDS.6965 or Paraburkholderia_fungorum_MAG_05__testmultiplegenomes.RAST.CDS.5403) and Paraburkholderia_fungorum_MAG_05__testmultiplegenomes.RAST.CDS.6962 and Paraburkholderia_fungorum_MAG_05__testmultiplegenomes.RAST.CDS.6964 and Paraburkholderia_fungorum_MAG_05__testmultiplegenomes.RAST.CDS.6958 and Paraburkholderia_fungorum_MAG_05__testmultiplegenomes.RAST.CDS.6966 and Paraburkholderia_fungorum_MAG_05__testmultiplegenomes.RAST.CDS.6963) or Paraburkholderia_fungorum_MAG_05__testmultiplegenomes.RAST.CDS.6959.
Subsystem: ATP biosynthesis

- NAD + D-Malate -> NADH + CO2 + Pyruvate in the cytosol_0. Malate NAD plus oxidoreductase decarboxylating (EC 1.1.1.83), encoded by Paraburkholderia_fungorum_MAG_05__testmultiplegenomes.RAST.CDS.2980 or Paraburkholderia_fungorum_MAG_05__testmultiplegenomes.RAST.CDS.9484.
- ATP + CoA + Acetoacetate -> PPi + AMP + H+ + Acetoacetyl-CoA in the cytosol_0. Acetoacetate:CoA ligase (AMP-forming) (EC 6.2.1.16), encoded by Paraburkholderia_fungorum_MAG_05__testmultiplegenomes.RAST.CDS.2969 or Paraburkholderia_fungorum_MAG_05__testmultiplegenomes.RAST.CDS.1755 or Paraburkholderia_fungorum_MAG_05__testmultiplegenomes.RAST.CDS.7843 or Paraburkholderia_fungorum_MAG_05__testmultiplegenomes.RAST.CDS.1509 or Paraburkholderia_fungorum_MAG_05__testmultiplegenomes.RAST.CDS.5075 or Paraburkholderia_fungorum_MAG_05__testmultiplegenomes.RAST.CDS.7603 or Paraburkholderia_fungorum_MAG_05__testmultiplegenomes.RAST.CDS.6967 or Paraburkholderia_fungorum_MAG_05__testmultiplegenomes.RAST.CDS.8162 or Paraburkholderia_fungorum_MAG_05__testmultiplegenomes.RAST.CDS.3462 or Paraburkholderia_fungorum_MAG_05__testmultiplegenomes.RAST.CDS.1863 or Paraburkholderia_fungorum_MAG_05__testmultiplegenomes.RAST.CDS.7730 or Paraburkholderia_fungorum_MAG_05__testmultiplegenomes.RAST.CDS.4880 or Paraburkholderia_fungorum_MAG_05__testmultiplegenomes.RAST.CDS.1464 or Paraburkholderia_fungorum_MAG_05__testmultiplegenomes.RAST.CDS.2780 or Paraburkholderia_fungorum_MAG_05__testmultiplegenomes.RAST.CDS.4015 or Paraburkholderia_fungorum_MAG_05__testmultiplegenomes.RAST.CDS.8158 or Paraburkholderia_fungorum_MAG_05__testmultiplegenomes.RAST.CDS.8168 or Paraburkholderia_fungorum_MAG_05__testmultiplegenomes.RAST.CDS.1680 or Paraburkholderia_fungorum_MAG_05__testmultiplegenomes.RAST.CDS.593.
Subsystem: Butanoate metabolism

- D-Lactate + Ubiquinone-8 -> Pyruvate + Ubiquinol-8 in the cytosol_0. D-lactate dehydrogenase (EC 1.1.-.-, 1.1.2.4, 1.1.5.-), encoded by Paraburkholderia_fungorum_MAG_05__testmultiplegenomes.RAST.CDS.5492.
Subsystem: superpathway of methylglyoxal degradation

- NADH + H+ + Ubiquinone-8 -> NAD + Ubiquinol-8 in the cytosol_0. dihydronicotinamide adenine dinucleotide coenzyme Q reductase (EC 1.6.5.2, 1.6.5.3, 1.6.5.9), encoded by Paraburkholderia_fungorum_MAG_05__testmultiplegenomes.RAST.CDS.6356 or (Paraburkholderia_fungorum_MAG_05__testmultiplegenomes.RAST.CDS.1481 or Paraburkholderia_fungorum_MAG_05__testmultiplegenomes.RAST.CDS.5934 or Paraburkholderia_fungorum_MAG_05__testmultiplegenomes.RAST.CDS.7571 or Paraburkholderia_fungorum_MAG_05__testmultiplegenomes.RAST.CDS.2221 or Paraburkholderia_fungorum_MAG_05__testmultiplegenomes.RAST.CDS.5347) or (Paraburkholderia_fungorum_MAG_05__testmultiplegenomes.RAST.CDS.8336 or Paraburkholderia_fungorum_MAG_05__testmultiplegenomes.RAST.CDS.9563 or Paraburkholderia_fungorum_MAG_05__testmultiplegenomes.RAST.CDS.3674 or Paraburkholderia_fungorum_MAG_05__testmultiplegenomes.RAST.CDS.8375 or Paraburkholderia_fungorum_MAG_05__testmultiplegenomes.RAST.CDS.2052 or Paraburkholderia_fungorum_MAG_05__testmultiplegenomes.RAST.CDS.8947).
- Succinate + Ubiquinone-8 -> Fumarate + Ubiquinol-8 in the cytosol_0. fumarate reductase complex ie FRD involved in anaerobic respiration repressed in aerobic respiration (EC 1.3.5.1, 1.3.99.1), encoded by (Paraburkholderia_fungorum_MAG_05__testmultiplegenomes.RAST.CDS.2292 and Paraburkholderia_fungorum_MAG_05__testmultiplegenomes.RAST.CDS.2291) or Paraburkholderia_fungorum_MAG_05__testmultiplegenomes.RAST.CDS.2289 or Paraburkholderia_fungorum_MAG_05__testmultiplegenomes.RAST.CDS.2290.
Subsystem: aerobic respiration I (cytochrome c)

- H2O + Pyruvate + Ubiquinone-8 -> CO2 + Acetate + Ubiquinol-8 in the cytosol_0. pyruvic cytochrome b1 dehydrogenase (EC 1.2.2.2, 1.2.5.1), encoded by Paraburkholderia_fungorum_MAG_05__testmultiplegenomes.RAST.CDS.4976 or Paraburkholderia_fungorum_MAG_05__testmultiplegenomes.RAST.CDS.9593.
Subsystem: pyruvate to cytochrome bo oxidase electron transfer

- FAD + Succinate + H+ -> Fumarate + FADH2 in the cytosol_0. Succinate:(acceptor) oxidoreductase (EC 1.3.99.1), encoded by Paraburkholderia_fungorum_MAG_05__testmultiplegenomes.RAST.CDS.2291 or Paraburkholderia_fungorum_MAG_05__testmultiplegenomes.RAST.CDS.2292.
Subsystem: Carbon fixation pathways in prokaryotes

- NADP + D-glucose-6-phosphate -> NADPH + H+ + 6-phospho-D-glucono-1-5-lactone in the cytosol_0. D glucose 6 phosphate NADP plus 1 oxidoreductase (EC 1.1.1.363, 1.1.1.49), encoded by Paraburkholderia_fungorum_MAG_05__testmultiplegenomes.RAST.CDS.1298 or Paraburkholderia_fungorum_MAG_05__testmultiplegenomes.RAST.CDS.6086 or Paraburkholderia_fungorum_MAG_05__testmultiplegenomes.RAST.CDS.4064.
Subsystem: pentose phosphate pathway (oxidative branch) I

- H2O + Formyl-methanofurans + 2 Oxidizedferredoxin <-> CO2 + H+ + Methanofurans + 2 Reducedferredoxin in the cytosol_0. rxn46184_c0 (EC 1.2.7.12), encoded by Paraburkholderia_fungorum_MAG_05__testmultiplegenomes.RAST.CDS.4474.
Subsystem: methanogenesis from H2 and CO2

- H2O + Isochorismate -> Pyruvate + 2,3-Dihydroxy-2,3-dihydrobenzoate in the cytosol_0. Isochorismate pyruvate-hydrolase (EC 3.3.2.1), encoded by Paraburkholderia_fungorum_MAG_05__testmultiplegenomes.RAST.CDS.3035 or Paraburkholderia_fungorum_MAG_05__testmultiplegenomes.RAST.CDS.8033 or Paraburkholderia_fungorum_MAG_05__testmultiplegenomes.RAST.CDS.4677 or Paraburkholderia_fungorum_MAG_05__testmultiplegenomes.RAST.CDS.3037.
Subsystem: Biosynthesis of siderophore group nonribosomal peptides

- NADPH + O2 + H+ + Cyclohexanone -> H2O + NADP + 2-Oxepanone in the cytosol_0. Cyclohexanone NADPH oxygen oxidoreductase 6 hydroxylating 1 2 lactonizing (EC 1.14.13.22), encoded by Paraburkholderia_fungorum_MAG_05__testmultiplegenomes.RAST.CDS.530 or Paraburkholderia_fungorum_MAG_05__testmultiplegenomes.RAST.CDS.6047.
- H2O + 2-Oxepanone <-> H+ + 6-Hydroxyhexanoate in the cytosol_0. epsilon-Caprolactone lactonohydrolase (EC 3.1.1.-, 3.1.1.17), encoded by Paraburkholderia_fungorum_MAG_05__testmultiplegenomes.RAST.CDS.9629 or Paraburkholderia_fungorum_MAG_05__testmultiplegenomes.RAST.CDS.6035 or Paraburkholderia_fungorum_MAG_05__testmultiplegenomes.RAST.CDS.1219.
Subsystem: Caprolactam degradation

- D-Arabinose5-phosphate <-> D-Ribulose5-phosphate in the cytosol_0. D arabinose 5 phosphate aldose ketose isomerase (EC 5.3.1.13), encoded by Paraburkholderia_fungorum_MAG_05__testmultiplegenomes.RAST.CDS.8228.
Subsystem: superpathway of (Kdo)2-lipid A biosynthesis

- 3 H+ + kdo2-lipid a + ADP-L-glycero-D-manno-heptose <-> ADP + heptosyl-kdo2-lipidA in the cytosol_0. heptosyltransferase I (LPS core synthesis) (EC 2.4.-.-), encoded by Paraburkholderia_fungorum_MAG_05__testmultiplegenomes.RAST.CDS.1803 or Paraburkholderia_fungorum_MAG_05__testmultiplegenomes.RAST.CDS.1331.
- ADP-L-glycero-D-manno-heptose + heptosyl-kdo2-lipidA <-> ADP + heptosyl-heptosyl-kdo2-lipidA in the cytosol_0. heptosyltransferase II (LPS core synthesis) (EC 2.-.-.-), encoded by Paraburkholderia_fungorum_MAG_05__testmultiplegenomes.RAST.CDS.3263.
Subsystem: Lipid A-core biosynthesis (E. coli K-12)

- NAD + 2-Deoxy-D-gluconate <-> NADH + H+ + 3-Dehydro-2-deoxy-D-gluconate in the cytosol_0. 2-deoxy-D-gluconate 3-dehydrogenase (EC 1.1.1.125), encoded by Paraburkholderia_fungorum_MAG_05__testmultiplegenomes.RAST.CDS.7312.
Subsystem: 2-deoxy-D-glucose 6-phosphate degradation

- Acetyl-CoA + Spermidine -> CoA + H+ + N1-Acetylspermidine in the cytosol_0. Spermidine acetyltransferase (EC 2.3.1.57), encoded by Paraburkholderia_fungorum_MAG_05__testmultiplegenomes.RAST.CDS.4789.
Subsystem: spermine and spermidine degradation I

- UDP-N-acetyl-D-mannosamine + Undecaprenyl diphospho N-acetyl-glucosamine <-> UDP + N-Acetyl-beta-D-mannosaminyl-1,4-N-acetyl-D- glucosaminyldiphosphoundecaprenol in the cytosol_0. UDP N acetyl D mannosamine N acetyl beta D glucosaminyldiphosphoundecaprenol beta 1 4 N acetylmannosaminyltransferase (EC 2.4.1.187), encoded by Paraburkholderia_fungorum_MAG_05__testmultiplegenomes.RAST.CDS.3718.
Subsystem: poly(ribitol phosphate) wall teichoic acid biosynthesis I (B. subtilis)

- L-Glutamate + L-3-Cyanoalanine <-> H2O + gamma-Glutamyl-beta-cyanoalanine in the cytosol_0. (5-Glutamyl)-peptide:amino-acid 5-glutamyltransferase (EC 2.3.2.2), encoded by Paraburkholderia_fungorum_MAG_05__testmultiplegenomes.RAST.CDS.1241 or Paraburkholderia_fungorum_MAG_05__testmultiplegenomes.RAST.CDS.2715 or Paraburkholderia_fungorum_MAG_05__testmultiplegenomes.RAST.CDS.9644 or Paraburkholderia_fungorum_MAG_05__testmultiplegenomes.RAST.CDS.3223 or Paraburkholderia_fungorum_MAG_05__testmultiplegenomes.RAST.CDS.4503.
Subsystem: Cyanoamino acid metabolism

- Pyruvate + L-Aspartate4-semialdehyde -> 2 H2O + H+ + Dihydrodipicolinate in the cytosol_0. L Aspartate 4 semialdehyde hydro lyase adding pyruvate and cyclizing (EC 4.2.1.52), encoded by Paraburkholderia_fungorum_MAG_05__testmultiplegenomes.RAST.CDS.855 or Paraburkholderia_fungorum_MAG_05__testmultiplegenomes.RAST.CDS.2652.
Subsystem: L-lysine biosynthesis I

- Muconolactone <-> H+ + cis,cis-Muconate in the cytosol_0. 2,5-Dihydro-5-oxofuran-2-acetate lyase (decyclizing) (EC 5.5.1.1), encoded by Paraburkholderia_fungorum_MAG_05__testmultiplegenomes.RAST.CDS.9633 or Paraburkholderia_fungorum_MAG_05__testmultiplegenomes.RAST.CDS.8747.
- Muconolactone <-> 3-oxoadipate-enol-lactone in the cytosol_0. 5 oxo 2 5 dihydrofuran 2 acetate delta3 delat2 isomerase (EC 5.3.3.4), encoded by Paraburkholderia_fungorum_MAG_05__testmultiplegenomes.RAST.CDS.7762 or Paraburkholderia_fungorum_MAG_05__testmultiplegenomes.RAST.CDS.8749.
Subsystem: catechol degradation to beta-ketoadipate

- NADP + GLCN <-> NADPH + H+ + 5-Dehydrogluconate in the cytosol_0. D-Gluconate:NADP+ 5-oxidoreductase (EC 1.1.1.69), encoded by Paraburkholderia_fungorum_MAG_05__testmultiplegenomes.RAST.CDS.9502.
Subsystem: L-idonate degradation

- H2O + Choline sulfate -> Sulfate + H+ + Choline in the cytosol_0. Choline sulfate sulfohydrolase (EC 3.1.6.6), encoded by Paraburkholderia_fungorum_MAG_05__testmultiplegenomes.RAST.CDS.3016.
Subsystem: choline-O-sulfate degradation

- H2O + NAD + Formaldehyde <-> NADH + Formate + 2 H+ in the cytosol_0. Formaldehyde:NAD+ oxidoreductase (EC 1.2.1.46), encoded by Paraburkholderia_fungorum_MAG_05__testmultiplegenomes.RAST.CDS.3000.
Subsystem: Chloroalkane and chloroalkene degradation

- Isopentenyldiphosphate + Farnesyldiphosphate -> PPi + H+ + trans,trans,cis-Geranylgeranyl diphosphate in the cytosol_0. Farnesyl diphosphate Isopentenyl diphosphate farnesyl cistransferase (EC 2.5.1.-), encoded by Paraburkholderia_fungorum_MAG_05__testmultiplegenomes.RAST.CDS.723.
Subsystem: rubber biosynthesis

- Phosphoenolpyruvate + Glycerone <-> Pyruvate + Glycerone-phosphate in the cytosol_0. Phosphoenolpyruvate:glycerone phosphotransferase (EC 2.7.1.121), encoded by Paraburkholderia_fungorum_MAG_05__testmultiplegenomes.RAST.CDS.5260 or Paraburkholderia_fungorum_MAG_05__testmultiplegenomes.RAST.CDS.8266.
Subsystem: glycerol degradation V

- NADP + S-(Hydroxymethyl)glutathione <-> NADPH + H+ + S-Formylglutathione in the cytosol_0. S-(hydroxymethyl)glutathione:NADP+ oxidoreductase (EC 1.1.1.284), encoded by Paraburkholderia_fungorum_MAG_05__testmultiplegenomes.RAST.CDS.2735 or Paraburkholderia_fungorum_MAG_05__testmultiplegenomes.RAST.CDS.7575 or Paraburkholderia_fungorum_MAG_05__testmultiplegenomes.RAST.CDS.5669.
Subsystem: formaldehyde oxidation II (glutathione-dependent)

- NAD + 6-Phospho-D-gluconate -> NADH + CO2 + D-Ribulose5-phosphate in the cytosol_0. rxn11040 (EC 1.1.1.343, 1.1.1.44), encoded by Paraburkholderia_fungorum_MAG_05__testmultiplegenomes.RAST.CDS.3296 or Paraburkholderia_fungorum_MAG_05__testmultiplegenomes.RAST.CDS.5830.
Subsystem: heterolactic fermentation

- 3-Hydroxy-3-(4-methylpent-3-en-1-yl)glutaryl-CoA <-> Acetate + 7-Methyl-3-oxo-6-octenoyl-CoA in the cytosol_0. 3 hydroxy 3 4 methylpent 3 en 1 ylglutaryl CoA acetate lyase 7 methyl 3 oxooct 6 enoyl CoA forming (EC 4.1.3.26, 4.1.3.4), encoded by Paraburkholderia_fungorum_MAG_05__testmultiplegenomes.RAST.CDS.4527 or Paraburkholderia_fungorum_MAG_05__testmultiplegenomes.RAST.CDS.7728.
Subsystem: Geraniol degradation

- NAD + Carnitine <-> NADH + H+ + 3-Dehydrocarnitine in the cytosol_0. Carnitine:NAD+ 3-oxidoreductase (EC 1.1.1.108), encoded by Paraburkholderia_fungorum_MAG_05__testmultiplegenomes.RAST.CDS.5909.
Subsystem: L-carnitine degradation II

- Isopentenyldiphosphate + Geranylgeranyl diphosphate -> PPi + H+ + pendp in the cytosol_0. geranylgeranyl diphosphate isopentenyl diphosphate transtransferase (EC 2.5.1.81), encoded by Paraburkholderia_fungorum_MAG_05__testmultiplegenomes.RAST.CDS.3427.
Subsystem: ophiobolin F biosynthesis

- Oxalate + Formyl-CoA <-> Formate + Oxalyl-CoA in the cytosol_0. formyl-CoA:oxalate CoA-transferase (EC 2.8.3.16), encoded by Paraburkholderia_fungorum_MAG_05__testmultiplegenomes.RAST.CDS.6325 or Paraburkholderia_fungorum_MAG_05__testmultiplegenomes.RAST.CDS.3699.
Subsystem: oxalate degradation II

- UDP-N-acetylglucosamine + Undecaprenylphosphate <-> UMP + Undecaprenyl diphospho N-acetyl-glucosamine in the cytosol_0. UDP N acetyl D glucosamine undecaprenyl phosphate N acetyl D glucosamine phosphotransferase (EC 2.7.8.33), encoded by Paraburkholderia_fungorum_MAG_05__testmultiplegenomes.RAST.CDS.1824 or Paraburkholderia_fungorum_MAG_05__testmultiplegenomes.RAST.CDS.1822.
Subsystem: enterobacterial common antigen biosynthesis

- NADP + Hg <-> NADPH + H+ + Hg2+ in the cytosol_0. Hg:NADP+ oxidoreductase (EC 1.16.1.1), encoded by Paraburkholderia_fungorum_MAG_05__testmultiplegenomes.RAST.CDS.8016 or Paraburkholderia_fungorum_MAG_05__testmultiplegenomes.RAST.CDS.8578.
Subsystem: phenylmercury acetate degradation

- H2O + ATP + Selenide -> Phosphate + AMP + 2 H+ + Selenophosphate in the cytosol_0. ATP:selenide, water phosphotransferase (EC 2.7.9.3), encoded by Paraburkholderia_fungorum_MAG_05__testmultiplegenomes.RAST.CDS.7748.
Subsystem: Selenocompound metabolism

- NADH + H+ + (2E)-Hexenoyl-CoA -> NAD + Hexanoyl-CoA in the cytosol_0. trans 2 hexenoyl CoA reductase NAD plus (EC 1.3.1.44), encoded by Paraburkholderia_fungorum_MAG_05__testmultiplegenomes.RAST.CDS.1660.
Subsystem: pyruvate fermentation to hexanol (engineered)

- ATP + CoA + ocdca -> PPi + AMP + H+ + strcoa in the cytosol_0. acyl coenzyme A ligase (EC 6.2.1.3), encoded by Paraburkholderia_fungorum_MAG_05__testmultiplegenomes.RAST.CDS.1863 or Paraburkholderia_fungorum_MAG_05__testmultiplegenomes.RAST.CDS.4015 or Paraburkholderia_fungorum_MAG_05__testmultiplegenomes.RAST.CDS.2780 or Paraburkholderia_fungorum_MAG_05__testmultiplegenomes.RAST.CDS.1464 or Paraburkholderia_fungorum_MAG_05__testmultiplegenomes.RAST.CDS.7730 or Paraburkholderia_fungorum_MAG_05__testmultiplegenomes.RAST.CDS.4880 or Paraburkholderia_fungorum_MAG_05__testmultiplegenomes.RAST.CDS.593 or Paraburkholderia_fungorum_MAG_05__testmultiplegenomes.RAST.CDS.1680 or Paraburkholderia_fungorum_MAG_05__testmultiplegenomes.RAST.CDS.8168 or Paraburkholderia_fungorum_MAG_05__testmultiplegenomes.RAST.CDS.8158 or Paraburkholderia_fungorum_MAG_05__testmultiplegenomes.RAST.CDS.7843 or Paraburkholderia_fungorum_MAG_05__testmultiplegenomes.RAST.CDS.1755 or Paraburkholderia_fungorum_MAG_05__testmultiplegenomes.RAST.CDS.2969 or Paraburkholderia_fungorum_MAG_05__testmultiplegenomes.RAST.CDS.5075 or Paraburkholderia_fungorum_MAG_05__testmultiplegenomes.RAST.CDS.1509 or Paraburkholderia_fungorum_MAG_05__testmultiplegenomes.RAST.CDS.7603 or Paraburkholderia_fungorum_MAG_05__testmultiplegenomes.RAST.CDS.3462 or Paraburkholderia_fungorum_MAG_05__testmultiplegenomes.RAST.CDS.8162 or Paraburkholderia_fungorum_MAG_05__testmultiplegenomes.RAST.CDS.6967.
- ATP + CoA + Myristic acid -> PPi + AMP + H+ + Myristoyl-CoA in the cytosol_0. acyl coenzyme A ligase (EC 6.2.1.3), encoded by Paraburkholderia_fungorum_MAG_05__testmultiplegenomes.RAST.CDS.4015 or Paraburkholderia_fungorum_MAG_05__testmultiplegenomes.RAST.CDS.1464 or Paraburkholderia_fungorum_MAG_05__testmultiplegenomes.RAST.CDS.4880 or Paraburkholderia_fungorum_MAG_05__testmultiplegenomes.RAST.CDS.7730 or Paraburkholderia_fungorum_MAG_05__testmultiplegenomes.RAST.CDS.2780 or Paraburkholderia_fungorum_MAG_05__testmultiplegenomes.RAST.CDS.1863 or Paraburkholderia_fungorum_MAG_05__testmultiplegenomes.RAST.CDS.1680 or Paraburkholderia_fungorum_MAG_05__testmultiplegenomes.RAST.CDS.593 or Paraburkholderia_fungorum_MAG_05__testmultiplegenomes.RAST.CDS.8158 or Paraburkholderia_fungorum_MAG_05__testmultiplegenomes.RAST.CDS.8168 or Paraburkholderia_fungorum_MAG_05__testmultiplegenomes.RAST.CDS.1509 or Paraburkholderia_fungorum_MAG_05__testmultiplegenomes.RAST.CDS.5075 or Paraburkholderia_fungorum_MAG_05__testmultiplegenomes.RAST.CDS.7843 or Paraburkholderia_fungorum_MAG_05__testmultiplegenomes.RAST.CDS.2969 or Paraburkholderia_fungorum_MAG_05__testmultiplegenomes.RAST.CDS.1755 or Paraburkholderia_fungorum_MAG_05__testmultiplegenomes.RAST.CDS.6967 or Paraburkholderia_fungorum_MAG_05__testmultiplegenomes.RAST.CDS.8162 or Paraburkholderia_fungorum_MAG_05__testmultiplegenomes.RAST.CDS.3462 or Paraburkholderia_fungorum_MAG_05__testmultiplegenomes.RAST.CDS.7603.
Subsystem: long-chain fatty acid activation

- NADPH + H+ + 2,5-diketo-D-gluconate <-> NADP + 5-Dehydrogluconate in the cytosol_0. 5 dehydro D gluconate NADP plus 2 oxidoreductase (EC 1.1.1.-, 1.1.1.215), encoded by Paraburkholderia_fungorum_MAG_05__testmultiplegenomes.RAST.CDS.4394.
Subsystem: ketogluconate metabolism

- H2O + Acrylamide -> NH3 + Acrylate in the cytosol_0. AMID5 (EC 3.5.1.4), encoded by Paraburkholderia_fungorum_MAG_05__testmultiplegenomes.RAST.CDS.6931 or Paraburkholderia_fungorum_MAG_05__testmultiplegenomes.RAST.CDS.7522.
Subsystem: Styrene degradation

- UDP-glucose + D-glucose-6-phosphate <-> UDP + Trehalose 6-phosphate in the cytosol_0. UDPglucose:D-glucose-6-phosphate 1-alpha-D-glucosyltransferase (EC 2.4.1.15), encoded by Paraburkholderia_fungorum_MAG_05__testmultiplegenomes.RAST.CDS.8935 or Paraburkholderia_fungorum_MAG_05__testmultiplegenomes.RAST.CDS.4448 or Paraburkholderia_fungorum_MAG_05__testmultiplegenomes.RAST.CDS.8482.
Subsystem: trehalose biosynthesis I

- S-Dihydroorotate + Ubiquinone-8 -> Orotate + Ubiquinol-8 in the cytosol_0. S dihydroorotate quinone oxidoreductase (EC 1.3.3.1, 1.3.5.2), encoded by Paraburkholderia_fungorum_MAG_05__testmultiplegenomes.RAST.CDS.1605.
Subsystem: superpathway of histidine, purine, and pyrimidine biosynthesis

- ATP + Decanoate + ACP -> PPi + AMP + H+ + Decanoyl-ACP in the cytosol_0. acyl-[acyl-carrier-protein] synthetase  (n-C10:0) (EC 6.2.1.20), encoded by Paraburkholderia_fungorum_MAG_05__testmultiplegenomes.RAST.CDS.2319 or (Paraburkholderia_fungorum_MAG_05__testmultiplegenomes.RAST.CDS.7606 or Paraburkholderia_fungorum_MAG_05__testmultiplegenomes.RAST.CDS.4415 or Paraburkholderia_fungorum_MAG_05__testmultiplegenomes.RAST.CDS.4155 or Paraburkholderia_fungorum_MAG_05__testmultiplegenomes.RAST.CDS.4154 or Paraburkholderia_fungorum_MAG_05__testmultiplegenomes.RAST.CDS.2783 or Paraburkholderia_fungorum_MAG_05__testmultiplegenomes.RAST.CDS.1613).
Subsystem: 9-decynoate biosynthesis

- ATP + Formate + GAR -> ADP + Phosphate + H+ + N-Formyl-GAR in the cytosol_0. glycinamide ribonucleotide transformylase (EC 2.1.2.-), encoded by Paraburkholderia_fungorum_MAG_05__testmultiplegenomes.RAST.CDS.8423.
Subsystem: superpathway of purine nucleotides de novo biosynthesis II

- ATP + CoA + Propionate -> PPi + AMP + H+ + Propionyl-CoA in the cytosol_0. Propanoate:CoA ligase (AMP-forming) (EC 6.2.1.1, 6.2.1.17), encoded by Paraburkholderia_fungorum_MAG_05__testmultiplegenomes.RAST.CDS.2299.
Subsystem: beta-alanine biosynthesis II

- H+ + L-2-Amino-acetoacetate -> CO2 + Aminoacetone in the cytosol_0. L-2-amino-3-oxobutanoate decarboxylation (spontaneous), encoded by Paraburkholderia_fungorum_MAG_05__testmultiplegenomes.RAST.CDS.5516.
Subsystem: aminopropanol phosphate biosynthesis II

- alpha-L-Rhamnose <-> beta-L-Rhamnose in the cytosol_0. RXN0-5306 (EC 5.1.3.-, 5.1.3.32), encoded by Paraburkholderia_fungorum_MAG_05__testmultiplegenomes.RAST.CDS.5381.
Subsystem: superpathway of fucose and rhamnose degradation

- 2 H+ + 4-Amino-2-methyl-5-diphosphomethylpyrimidine + (2R,5Z)-4-methyl-5-[2-(phosphonatooxy)ethylidene]-2,5-dihydro-1,3-thiazole-2-carboxylate -> CO2 + PPi + Thiamine phosphate in the cytosol_0. thiamin phosphate synthase (EC 2.5.1.3), encoded by Paraburkholderia_fungorum_MAG_05__testmultiplegenomes.RAST.CDS.983.
Subsystem: thiamine diphosphate biosynthesis I (E. coli)

- 2 H2O + H+ + (2R,5Z)-4-methyl-5-[2-(phosphonatooxy)ethylidene]-2,5-dihydro-1,3-thiazole-2-carboxylate + C-terminal Gly-Gly residue -> 1-deoxy-D-xylulose5-phosphate + Iminoglycine + C-terminal Gly-NH-CH(2)-C(O)SH residue in the cytosol_0. thiazole synthase (EC 2.8.1.10), encoded by Paraburkholderia_fungorum_MAG_05__testmultiplegenomes.RAST.CDS.982.
Subsystem: thiazole biosynthesis II (aerobic bacteria)

- H+ + Molybdopterin + Mo-molybdopterin <-> H2O + bis(molybdenum cofactor) in the cytosol_0. rxn41683_c0, encoded by Paraburkholderia_fungorum_MAG_05__testmultiplegenomes.RAST.CDS.4399.
- 2 GTP + bis(molybdenum cofactor) <-> 2 PPi + bis(guanylyl molybdopterin) cofactor in the cytosol_0. rxn44539_c0 (EC 2.7.7.77), encoded by Paraburkholderia_fungorum_MAG_05__testmultiplegenomes.RAST.CDS.4399.
Subsystem: bis(guanylyl molybdenum cofactor) biosynthesis

- H2O2 + 2-Oxo-6-aminocaproate -> H2O + CO2 + 5-Aminopentanoate in the cytosol_0. RXN-8243, encoded by unknown gene.
Subsystem: L-lysine degradation VII

- CTP + Mo-molybdopterin <-> PPi + MCD in the cytosol_0. molybdenum cofactor cytidylyltransferase (EC 2.7.7.76), encoded by Paraburkholderia_fungorum_MAG_05__testmultiplegenomes.RAST.CDS.7350.
Subsystem: cytidylyl molybdenum cofactor biosynthesis

- FMNH2 + DMAP <-> Phosphate + 3,3,4,5-tetramethyl-7-[(2S,3S,4R)-2,3,4-trihydroxy-5-(phosphonatooxy)pentyl]-2,3-dihydro-1H,7H-naphtho[1,8-fg]pteridine-9,11(8H,10H)-dione in the cytosol_0. rxn46694_c0 (EC 2.5.1.129), encoded by Paraburkholderia_fungorum_MAG_05__testmultiplegenomes.RAST.CDS.7552 or Paraburkholderia_fungorum_MAG_05__testmultiplegenomes.RAST.CDS.597 or Paraburkholderia_fungorum_MAG_05__testmultiplegenomes.RAST.CDS.1032 or Paraburkholderia_fungorum_MAG_05__testmultiplegenomes.RAST.CDS.4000.
Subsystem: prenylated FMNH2 biosynthesis

- L-Lysine + 8-Amino-7-oxononanoate <-> 7-8-Diaminononanoate + Allysine in the cytosol_0. L-lysine:8-amino-7-oxononanoate aminotransferase (EC 2.6.1.105), encoded by Paraburkholderia_fungorum_MAG_05__testmultiplegenomes.RAST.CDS.4518.
Subsystem: biotin biosynthesis II

- GTP + Mo-molybdopterin <-> PPi + MGD in the cytosol_0. MobA (EC 2.7.7.77), encoded by Paraburkholderia_fungorum_MAG_05__testmultiplegenomes.RAST.CDS.4399.
Subsystem: guanylyl molybdenum cofactor biosynthesis

- H2O + O2 + D-Lysine <-> NH3 + H2O2 + 2-Oxo-6-aminocaproate in the cytosol_0. rxn42530_c0, encoded by Paraburkholderia_fungorum_MAG_05__testmultiplegenomes.RAST.CDS.7154.
Subsystem: L-lysine degradation V

- NAD + CoA + Pyruvate -> NADH + CO2 + Acetyl-CoA in the cytosol_0. pyruvate:NAD+ 2-oxidoreductase (CoA-acetylating) (EC 1.2.1.-, 1.2.1.M10, 1.2.4.1), encoded by Paraburkholderia_fungorum_MAG_05__testmultiplegenomes.RAST.CDS.2522 or Paraburkholderia_fungorum_MAG_05__testmultiplegenomes.RAST.CDS.2524 or Paraburkholderia_fungorum_MAG_05__testmultiplegenomes.RAST.CDS.2523.
Subsystem: pyruvate fermentation to acetate and lactate I

- (2R,3S)-beta-methylmalyl-CoA <-> Glyoxalate + Propionyl-CoA in the cytosol_0. RXN-8961, encoded by Paraburkholderia_fungorum_MAG_05__testmultiplegenomes.RAST.CDS.6458.
Subsystem: ethylmalonyl-CoA pathway

- H2O + 1-Hydroxy-2-methyl-2-butenyl 4-diphosphate + Oxidized-flavodoxins <-> 2 H+ + 2-C-methyl-D-erythritol2-4-cyclodiphosphate + Reduced-flavodoxins in the cytosol_0. rxn43581_c0 (EC 1.17.7.3), encoded by Paraburkholderia_fungorum_MAG_05__testmultiplegenomes.RAST.CDS.2659.
Subsystem: methylerythritol phosphate pathway I

- Octanoyl-ACP + Gcv-H <-> H+ + ACP + N(6)-octanoyl-L-lysine residue in the cytosol_0. octanoyl:GcvH transferase (EC 2.3.1.181), encoded by Paraburkholderia_fungorum_MAG_05__testmultiplegenomes.RAST.CDS.5231.
Subsystem: lipoate biosynthesis and incorporation III (Bacillus)

- NADPH + O2 + Ornithine <-> H2O + NADP + (2S)-2-azaniumyl-5-(hydroxyamino)pentanoate in the cytosol_0. rxn42682_c0 (EC 1.14.13.195), encoded by Paraburkholderia_fungorum_MAG_05__testmultiplegenomes.RAST.CDS.1139 or Paraburkholderia_fungorum_MAG_05__testmultiplegenomes.RAST.CDS.1139.
Subsystem: pyoverdine I biosynthesis

- Phosphate + Maltotetraose -> Glucose-1-phosphate + Amylotriose in the cytosol_0. maltodextrin phosphorylase (EC 2.4.1.1), encoded by Paraburkholderia_fungorum_MAG_05__testmultiplegenomes.RAST.CDS.5841.
Subsystem: glycogen degradation I

- H+ + 2 Fe2+ + NAD -> NADH + 2 fe3 in the cytosol_0. Fe2 plus NAD plus oxidoreductase (EC 1.16.1.7), encoded by unknown gene.
Subsystem: iron reduction and absorption